Multi-process regulation > calcium-dependent signalling
Solanum lycopersicum, MapMan bin assignment (PLAZA 5.0)

Identifier: 27.7
Parent bin: Multi-process regulation
Child terms with annotated genes: Multi-process regulation > calcium-dependent signalling > calcium sensor (CaM) (5); Multi-process regulation > calcium-dependent signalling > calcium sensor (CML) (72); Multi-process regulation > calcium-dependent signalling > SnRK2-interacting calcium sensor activities (5); Multi-process regulation > calcium-dependent signalling > calcium sensor and kinase (CPK) (29); Multi-process regulation > calcium-dependent signalling > calcium sensor and kinase (CCaMK) (1); Multi-process regulation > calcium-dependent signalling > CBL-CIPK calcium sensor and kinase complex (42)

Multi-process regulation > calcium-dependent signalling > calcium sensor (CaM) (5):
CaM1, CaM2, CaM3, CaM5, CaM6

Multi-process regulation > calcium-dependent signalling > calcium sensor (CML) (72):
LOC101253669, LOC101262447, LOC101247547, Solyc06g073830.1, LOC101257476, LOC101256827, CaM2, LOC101256200, LOC101243870, CaM1, LOC112940015, Solyc10g081740.3, CaM5, Solyc11g071750.2, LOC101265816, LOC101255379, Solyc06g065380.4, Solyc06g150132.1, LOC101252553, Solyc01g006730.4, Solyc11g071740.2, LOC101260223, LOC101249625, LOC101267202, LOC101244728,
LOC101245247, LOC101256237, LOC101256538, Solyc10g079420.1, LOC101055527, LOC101245018, Solyc04g081910.4, LOC101268854, LOC101251639, cpk1, LOC101260202, LOC101255959, Solyc02g065000.1, CaM3, CDPK2, LOC101267131, LOC101253712, LOC101263840, CDPK1, LOC109120532, Solyc04g018110.1, Solyc10g074740.2, Solyc12g009630.3, LOC101265722, LOC101254631,
LOC101252843, LOC543942, LOC101244910, LOC101249692, LOC101264824, LOC101266458, LOC101251558, Solyc01g105630.4, Solyc11g072270.3, CaM6, Solyc11g044920.1, Solyc06g068960.1, LOC101266882, LOC101245539, LOC101249955, LOC101261579, LOC101245711, Solyc12g005040.2, Solyc10g076900.3, LOC101244290, LOC101259138, Solyc04g006930.3

Multi-process regulation > calcium-dependent signalling > SnRK2-interacting calcium sensor activities (5):
Solyc01g111040.4 LOC101248823 LOC101248133 LOC101262051 LOC101252752

Multi-process regulation > calcium-dependent signalling > calcium sensor and kinase (CPK) (29):
- CDPK1 (calcium-dependent protein kinase CDPK1)
- CDPK2 (calcium dependent protein kinase)
- cpk1 (calcium-dependent protein kinase)
- LOC100316879 (calcium-dependent protein kinase)
- LOC101055527 (Hop-interacting protein THI080)
- LOC101245018 (calcium-dependent protein kinase 11-like)
- LOC101246189 (CDPK-related protein kinase)
- LOC101247097 (calcium-dependent protein kinase 7)
- LOC101249955 (calcium-dependent protein kinase 13)
- LOC101252935 (calcium-dependent protein kinase 4)
- LOC101253712 (calcium-dependent protein kinase 34-like)
- LOC101255379 (calcium-dependent protein kinase 17-like)
- LOC101256200 (calcium-dependent protein kinase 1)
- LOC101256827 (calcium-dependent protein kinase 1)
- LOC101260188 (calcium-dependent protein kinase 32-like)
- LOC101260223 (calcium-dependent protein kinase SK5)
- LOC101260391 (calcium-dependent protein kinase 18-like)
- LOC101261579 (calcium-dependent protein kinase 17-like)
- LOC101263840 (calcium-dependent protein kinase 26-like)
- LOC101264824 (calcium-dependent protein kinase SK5)
- LOC101265949 (calcium-dependent protein kinase 8)
- Solyc01g006730.4
- Solyc01g112250.4
- Solyc02g032820.3
- Solyc04g081910.4
- Solyc06g065380.4
- Solyc10g076900.3
- Solyc10g081740.3
- Solyc12g005030.3

Multi-process regulation > calcium-dependent signalling > calcium sensor and kinase (CCaMK) (1):
- LOC101249495 (calcium and calcium/calmodulin-dependent serine/threonine-protein kinase-like)

Multi-process regulation > calcium-dependent signalling > CBL-CIPK calcium sensor and kinase complex (42):
cbl, CBL1, CBL10, CBL2, CIPK11, CIPK2, CIPK6, LOC101243894, LOC101244779, LOC101247430, LOC101247723, LOC101248263, LOC101249611, LOC101249805, LOC101250367, LOC101251538, LOC101253842, LOC101254823, LOC101255701, LOC101256293, LOC101257694, LOC101258032, LOC101258333, LOC101258661, LOC101259941,
LOC101259992, LOC101260068, LOC101261122, LOC101264440, LOC101264555, LOC101265432, LOC101268207, LOC112942008, Solyc06g050290.1, Solyc06g068450.3, Solyc08g016800.1, Solyc08g054570.3, Solyc09g042660.4, Solyc09g083090.4, Solyc10g085450.3, Solyc12g009570.3, Solyc12g055920.3
